Organism: Pseudomonas poae. Proteins placed by automatic annotation (unreviewed entries).

Member: D-alanine--D-alanine ligase (EC 6.3.2.4). Genes: ddl (CQZ99_15340, A0A2S9EP43), ddl (CQZ99_07600, A0A2S9EVW6)
  2 D-alanine + ATP = D-alanyl-D-alanine + ADP + phosphate + H(+) [RHEA:11224]
Member: UDP-N-acetylmuramate dehydrogenase (EC 1.3.1.98). Genes: murB (CQZ99_21290, A0A2S9EE60)
  UDP-N-acetyl-alpha-D-muramate + NADP(+) = UDP-N-acetyl-3-O-(1-carboxyvinyl)-alpha-D-glucosamine + NADPH + H(+) [RHEA:12248]
Member: glutamate racemase (EC 5.1.1.3). Genes: murI (CQZ99_15105, A0A2S9ENZ9)
  L-glutamate = D-glutamate [RHEA:12813]
Member: UDP-N-acetylmuramoyl-L-alanine--D-glutamate ligase (EC 6.3.2.9). Genes: murD (CQZ99_07620, A0A2S9EVU5)
  UDP-N-acetyl-alpha-D-muramoyl-L-alanine + D-glutamate + ATP = UDP-N-acetyl-alpha-D-muramoyl-L-alanyl-D-glutamate + ADP + phosphate + H(+) [RHEA:16429]
Member: UDP-N-acetylglucosamine 1-carboxyvinyltransferase (EC 2.5.1.7). Genes: murA (CQZ99_07860, A0A2S9EW20)
  phosphoenolpyruvate + UDP-N-acetyl-alpha-D-glucosamine = UDP-N-acetyl-3-O-(1-carboxyvinyl)-alpha-D-glucosamine + phosphate [RHEA:18681]
Member: UDP-N-acetylmuramate--L-alanine ligase (EC 6.3.2.8). Genes: murC (CQZ99_07605, A0A2S9EW12)
  UDP-N-acetyl-alpha-D-muramate + L-alanine + ATP = UDP-N-acetyl-alpha-D-muramoyl-L-alanine + ADP + phosphate + H(+) [RHEA:23372]
Member: UDP-N-acetylmuramoyl-L-alanyl-D-glutamate--2,6-diaminopimelate ligase (EC 6.3.2.13). Genes: murE (CQZ99_07635, A0A2S9EW60)
  UDP-N-acetyl-alpha-D-muramoyl-L-alanyl-D-glutamate + meso-2,6-diaminopimelate + ATP = UDP-N-acetyl-alpha-D-muramoyl-L-alanyl-gamma-D-glutamyl-meso-2,6-diaminopimelate + ADP + phosphate + H(+) [RHEA:23676]
Member: peptidoglycan glycosyltransferase (EC 2.4.99.28). Genes: mrdB (CQZ99_22570, A0A2S9ECJ8), mrcB (CQZ99_22370, A0A2S9EDA8), mtgA (CQZ99_13280, A0A2S9ESC2), ftsW (CQZ99_07615, A0A2S9EVU3), pbpC (CQZ99_06165, A0A2S9EWF8), CQZ99_01700 (A0A2S9EYN7)
  [GlcNAc-(1->4)-Mur2Ac(oyl-L-Ala-gamma-D-Glu-L-Lys-D-Ala-D-Ala)](n)-di-trans,octa-cis-undecaprenyl diphosphate + beta-D-GlcNAc-(1->4)-Mur2Ac(oyl-L-Ala-gamma-D-Glu-L-Lys-D-Ala-D-Ala)-di-trans,octa-cis-undecaprenyl diphosphate = [GlcNAc-(1->4)-Mur2Ac(oyl-L-Ala-gamma-D-Glu-L-Lys-D-Ala-D-Ala)](n+1)-di-trans,octa-cis-undecaprenyl diphosphate + di-trans,octa-cis-undecaprenyl diphosphate + H(+) [RHEA:23708]
Member: UDP-N-acetylmuramoyl-tripeptide--D-alanyl-D-alanine ligase (EC 6.3.2.10). Genes: murF (CQZ99_07630, A0A2S9EVV3)
  D-alanyl-D-alanine + UDP-N-acetyl-alpha-D-muramoyl-L-alanyl-gamma-D-glutamyl-meso-2,6-diaminopimelate + ATP = UDP-N-acetyl-alpha-D-muramoyl-L-alanyl-gamma-D-glutamyl-meso-2,6-diaminopimeloyl-D-alanyl-D-alanine + ADP + phosphate + H(+) [RHEA:28374]
Member: phospho-N-acetylmuramoyl-pentapeptide-transferase (EC 2.7.8.13). Genes: mraY (CQZ99_07625, A0A2S9EVT4)
  UDP-N-acetyl-alpha-D-muramoyl-L-alanyl-gamma-D-glutamyl-meso-2,6-diaminopimeloyl-D-alanyl-D-alanine + di-trans,octa-cis-undecaprenyl phosphate = di-trans,octa-cis-undecaprenyl diphospho-N-acetyl-alpha-D-muramoyl-L-alanyl-D-glutamyl-meso-2,6-diaminopimeloyl-D-alanyl-D-alanine + UMP [RHEA:28386]
Member: undecaprenyldiphospho-muramoylpentapeptide beta-N-acetylglucosaminyltransferase (EC 2.4.1.227). Genes: murG (CQZ99_07610, A0A2S9EVS5)
  di-trans,octa-cis-undecaprenyl diphospho-N-acetyl-alpha-D-muramoyl-L-alanyl-D-glutamyl-meso-2,6-diaminopimeloyl-D-alanyl-D-alanine + UDP-N-acetyl-alpha-D-glucosamine = di-trans,octa-cis-undecaprenyl diphospho-[N-acetyl-alpha-D-glucosaminyl-(1->4)]-N-acetyl-alpha-D-muramoyl-L-alanyl-D-glutamyl-meso-2,6-diaminopimeloyl-D-alanyl-D-alanine + UDP + H(+) [RHEA:31227]
Other members. Genes: CQZ99_27370 (A0A2S9E601), mrdA (CQZ99_25950, A0A2S9E8T6), CQZ99_22585 (A0A2S9ECL3), mrdA (CQZ99_22565, A0A2S9ECN6), CQZ99_20835 (A0A2S9EEU1), mviN (CQZ99_14980, A0A2S9EP40), ftsI (CQZ99_07640, A0A2S9EVS4), CQZ99_03080 (A0A2S9EXU1)

Pathway: peptidoglycan biosynthesis (cell wall biogenesis) in Pseudomonas poae.
